Gluconeogenesis in Flavobacterium suncheonense GH29-5 = DSM 17707

Class: Carbohydrate biosynthesis. Proteins placed by automatic annotation (unreviewed entries).

Member: glucose-6-phosphate isomerase (EC 5.3.1.9). Genes: pgi (Q764_09020, A0A0A2MAD6)
  alpha-D-glucose 6-phosphate = beta-D-fructose 6-phosphate [RHEA:11816]
Member: triose-phosphate isomerase (EC 5.3.1.1). Genes: tpiA (Q764_01050, A0A0A2MR75)
  D-glyceraldehyde 3-phosphate = dihydroxyacetone phosphate [RHEA:18585]
Member: phosphoenolpyruvate carboxykinase (ATP) (EC 4.1.1.49). Genes: pckA (Q764_02620, A0A0A2MQA9)
  oxaloacetate + ATP = phosphoenolpyruvate + ADP + CO2 [RHEA:18617]
